# Solute transport

Organism: Oryza sativa ssp. japonica
Source: MapMan bin assignment (PLAZA 5.0)

Solute transport > primary active transport (170):
ABCB25, ACA1, LOC107275736, LOC107276389, LOC107276397, LOC107276687, LOC124403964, LOC4323865, LOC4323895, LOC4324268, LOC4324305, LOC4324312, LOC4324471, LOC4324550, LOC4324587, LOC4324720, LOC4326045, LOC4326284, LOC4326410, LOC4326649, LOC4326699, LOC4326846, LOC4327122, LOC4327166, LOC4327412,
LOC4327460, LOC4327660, LOC4327727, LOC4327728, LOC4327731, LOC4327833, LOC4328448, LOC4328458, LOC4328470, LOC4328480, LOC4328526, LOC4328566, LOC4328570, LOC4328616, LOC4329047, LOC4329579, LOC4329623, LOC4331015, LOC4331044, LOC4331207, LOC4331281, LOC4331429, LOC4331585, LOC4331674, LOC4331814,
LOC4331853, LOC4331984, LOC4332270, LOC4332438, LOC4332447, LOC4332449, LOC4332708, LOC4332752, LOC4333770, LOC4333998, LOC4334345, LOC4334858, LOC4335014, LOC4335132, LOC4335176, LOC4335177, LOC4335787, LOC4336189, LOC4336468, LOC4336625, LOC4336810, LOC4336883, LOC4336912, LOC4336970, LOC4337027,
LOC4337173, LOC4337176, LOC4337257, LOC4337284, LOC4337521, LOC4337563, LOC4337574, LOC4337643, LOC4337645, LOC4337647, LOC4337864, LOC4338040, LOC4338133, LOC4338405, LOC4338652, LOC4338738, LOC4339122, LOC4339199, LOC4339407, LOC4339511, LOC4339800, LOC4339984, LOC4340195, LOC4340298, LOC4340312,
LOC4341075, LOC4341281, LOC4341328, LOC4341339, LOC4341405, LOC4341486, LOC4341645, LOC4341751, LOC4341775, LOC4341778, LOC4341902, LOC4341965, LOC4342153, LOC4342621, LOC4342783, LOC4342943, LOC4343172, LOC4343412, LOC4344750, LOC4345437, LOC4345450, LOC4345497, LOC4345498, LOC4345883, LOC4346210,
LOC4346344, LOC4346514, LOC4347344, LOC4347345, LOC4347852, LOC4348271, LOC4348609, LOC4348639, LOC4348734, LOC4348993, LOC4349735, LOC4349890, LOC4349927, LOC4350361, LOC4350436, LOC4350530, LOC4350807, LOC4351449, LOC4351612, LOC4352063, LOC4352332, LOC4352527, LOC4352664, LOC4352910, LOC9266691,
LOC9268454, LOC9268765, LOC9269177, LOC9269190, LOC9269254, LOC9270100, LOC9270939, LOC9272111, Os01g0342750, Os02g0318450, Os03g0326100, Os03g0326200, Os03g0616400, Os09g0333500, Os09g0333600, Os10g0412050, OsABCB12, OsABCC4, OsABCG40, OsABCG46

Solute transport > carrier-mediated transport (855):
LOC4324386, LOC4344923, LOC4336545, LOC4328077, LOC4349251, LOC4350505, LOC107277144, LOC4325538, LOC4344527, LOC4341650, OsHAK7, LOC4324463, LOC4345999, LOC4330553, LOC4324213, LOC4350385, LOC4344852, LOC4339710, LOC4329548, LOC4326394, LOC4344442, LOC4324144, LOC4342074, LOC4329486, LOC4340455,
LOC9266772, LOC4330450, LOC4348283, LOC4352902, LOC4329739, LOC134336364, LOC4326732, LOC4350283, LOC4346901, LOC107276572, LOC4347193, LOC4328128, LOC4326880, LOC4340701, LOC4330135, LOC4333602, LOC4342859, LOC4351065, LOC4325094, LOC4326343, LOC4352914, LOC4330594, LOC4329484, LOC9267257, LOC4340751,
LOC107276484, LOC4339849, LOC4329464, LOC4345559, LOC4332478, LOC4352546, LOC4332367, LOC4344288, LOC4324947, LOC4345598, LOC4334447, LOC9269067, LOC4324368, Os01g0871900, LOC4336011, LOC4335983, LOC4352342, LOC4343383, LOC107276164, LOC4344834, LOC9266097, LOC4334410, LOC4328052, OsCHX06, LOC4335666,
LOC4346567, LOC4325928, LOC4329973, LOC4352000, LOC4351426, LOC4348577, LOC4346892, LOC9270049, LOC4348866, LOC4331178, LOC4327022, NCL1, LOC4333501, LOC4344217, LOC4336377, LOC4338880, LOC4352329, LOC4343123, LOC4330845, LOC4340073, LOC4346338, LOC4327987, LOC4347965, LOC4325958, LOC4331269,
PHT4;7, LOC4346891, LOC4327536, LOC4345334, Os05g0336200, LOC4346653, LOC4352835, OsAAP11G, LOC4344605, LOC4336662, LOC4336451, LOC112936002, LOC112937603, LOC4339301, LOC4348368, LOC4325822, LOC4347321, LOC4352640, LOC4341225, LOC4352335, LOC4325974, LOC4342166, LOC4325959, LOC9267767, LOC4348706,
LOC4347459, LOC4331629, LOC4336065, LOC4337618, LOC4338082, LOC4328656, Os12g0637700, LOC4331932, LOC4333615, Os01g0872400, LOC4343575, LOC9270318, LOC4324999, LOC4337657, LOC4351533, LOC4327757, LOC107277804, LOC4325028, LOC4324989, LOC4324697, LOC4332542, LOC107276905, LOC107276270, LOC4324490, LOC4345841,
LOC4341573, LOC4330372, LOC4329489, LOC4337475, LOC4339930, OsTOM1, LOC4336049, LOC4324489, LOC4324486, LOC4347061, LOC4339806, LOC4329742, Os09g0470000, Os06g0324300, Os01g0969400, LOC4328550, LOC107275647, LOC4335836, LOC4338691, LOC4348274, LOC4324573, LOC4327818, LOC4349570, LOC4327515, LOC4326984,
LOC4336889, LOC4330614, LOC4328200, LOC9272362, LOC4330044, Os01g0871700, LOC4330368, LOC4334018, LOC4336017, LOC4339096, LOC9270401, LOC4335602, LOC4344694, LOC4326868, LOC4343418, LOC4345218, LOC9268868, LOC9267339, Os07g0131250, LOC4351432, LOC4347248, LOC4323905, LOC4324944, LOC4339772, LOC4347320,
LOC9267291, LOC4342334, LOC4330689, LOC4349716, LOC4342862, LOC4340904, LOC4345544, LOC9270824, LOC4332954, LOC4347806, LOC4351424, Os10g0404566, LOC9271385, LOC4332900, LOC4349476, LOC4325616, LOC4350683, LOC4325917, LOC4333098, LOC4335634, LOC4349662, LOC4340580, LOC4345163, LOC107275824, OsSWEET7b,
LOC4342782, LOC9272318, HKT2;1, LOC4329756, LOC9271373, LOC4335985, Os11g0136300, LOC9267349, LOC4330257, Os07g0100600, LOC4330195, LOC4349818, LOC4326735, LOC4331221, LOC4327050, LOC4331797, LOC4327585, LOC4351676, LOC4348708, LOC4330564, LOC4333970, LOC4338223, LOC4345968, LOC4331637, LOC4329844,
LOC4334854, LOC107275645, LOC4336248, LOC4324032, LOC9268831, LOC4337241, LOC4332819, LOC9271734, LOC4337431, LOC9271552, LOC107275930, LOC4329356, LOC4347324, LOC9268870, LOC107276054, LOC4328577, LOC4338948, Os10g0110250, OsATL14, LOC107278193, LOC4336249, OsLAT3, LOC4337479, LOC4326904, LOC4338391,
Os02g0832100, LOC4336476, LOC4325092, LOC4331262, LOC4328078, LOC4349516, LOC4338847, LOC4341132, LOC4348369, LOC4331945, LOC4328051, LOC4349885, LOC4342689, LOC4334722, LOC4331286, LOC4338343, LOC4350145, LOC4339979, LOC4331090, LOC9267831, LOC4337604, LOC4343687, LOC4331184, LOC4324749, Os02g0757400,
LOC4351717, Os09g0256600, LOC9266436, LOC4342198, LOC4347097, LOC4330894, LOC9269916, LOC4341285, LOC4326945, LOC4348111, LOC4346138, LOC4338844, LOC4333795, LOC4338773, LOC9270036, LOC4352828, LOC4339571, LOC4326725, LOC4343254, LOC107276477, LOC4341591, LOC4325528, OsLAT2, LOC4330252, LOC4343251,
LOC4330240, LOC9270263, LOC107275911, LOC4351427, Os04g0597501, LOC4342343, LOC4341805, LOC4350836, Os07g0527300, Os07g0403800, LOC4351269, LOC4343425, PHT4;3, LOC4347112, LOC9270384, LOC9266924, LOC9266247, LOC4343558, LOC4339962, LOC4348916, LOC4337945, LOC4333744, LOC4352225, LOC4346797, LOC9271721,
LOC4352600, LOC4337963, LOC4343590, LOC4332825, LOC4341093, LOC4345517, LOC4343841, LOC4346184, LOC4351228, LOC4349793, LOC4342209, LOC4344504, LOC107278067, LOC4327998, LOC4336844, LOC4329914, LOC4344918, LOC4338277, LOC4342959, LOC4345461, LOC4337925, LOC4331389, LOC4329093, LOC4333307, LOC4325409,
LOC4352793, LOC4325804, LOC4340347, LOC107276655, LOC4341175, LOC4328685, LOC4342752, LOC4327495, LOC4330274, LOC136351202, LOC4333044, LOC4334620, LOC4326627, LOC4352285, LOC4324996, LOC4334522, LOC4347964, LOC4340559, LOC4347506, LOC4347774, LOC107276138, LOC4350494, LOC4329743, LOC4347809, LOC4332012,
LOC4342024, LOC4328344, LOC4338851, LOC4335838, LOC4345272, LOC4331775, LOC4346932, LOC4336445, LOC4346061, LOC4344808, LOC4325526, LOC4333291, LOC4332183, LOC4346706, LOC4331671, LOC4336122, LOC4339862, LOC4349520, LOC4339644, LOC112935994, LOC107275888, LOC4328774, LOC4326444, Os08g0298500, LOC4343427,
LOC107276699, LOC4342007, LOC4351384, LOC4351058, LOC4328798, LOC4336684, LOC9270681, LOC4329977, LOC4352800, LOC4348107, LOC4336075, LOC4336031, LOC107275943, LOC4346388, LOC4326348, LOC107275292, LOC4338878, Os07g0527000, LOC4327687, PHT4;5, LOC4349384, LOC4327682, Os02g0103600, LOC4339758, LOC4349134,
LOC4336250, LOC4339963, LOC4346475, LOC4347528, LOC4333289, LOC4347624, LOC107276970, LOC4341095, LOC4339082, LOC4345846, LOC4332069, LOC4348440, LOC4347556, LOC4325285, LOC4350398, LOC4331825, LOC9267520, LOC4325527, LOC4345333, HKT2;3, LOC4335113, LOC4352654, LOC4352634, LOC4332049, LOC4347609,
LOC4343318, LOC4325919, LOC4347702, LOC4345856, LOC4326360, LOC4333288, LOC4327644, LOC4324249, LOC4336015, LOC9272544, LOC4332901, LOC4330421, LOC9270505, LOC9268091, LOC107275370, LOC4349517, HKT1;3, LOC4349293, LOC9266735, LOC4335729, LOC4348252, LOC4338116, LOC4341470, Os06g0705600, LOC4345528,
LOC4331328, LOC4333839, B1053A04.20-2, LOC107275755, LOC4348990, LOC4346111, LOC9272592, OsSWEET7a, LOC4341862, LOC4324757, LOC4331883, LOC4330303, LOC4334572, LOC4340724, LOC4327491, LOC9271735, LOC4326793, LOC107276731, LOC4343051, LOC4325824, LOC4335115, LOC4333528, LOC4352906, Os02g0702700, LOC4335899,
LOC4330539, LOC4336298, LOC4325577, Os08g0527700, LOC4340305, BOR2, LOC4347808, LOC107276046, LOC4329781, LOC4341460, LOC4336854, LOC4325823, Os11g0129200, LOC107275954, LOC4351675, LOC9270697, LOC4347332, LOC4344419, LOC4347968, LOC4352409, LOC4348473, LOC4352807, LOC4326209, LOC4349989, LOC4336717,
LOC4338051, LOC4325014, Os06g0299500, LOC4327049, LOC4344937, LOC4348556, LOC4349540, LOC4326073, LOC4345792, LOC4348621, LOC4342775, LOC4349644, Os07g0286950, LOC4326565, LOC4342413, LOC4345909, LOC9272029, LOC9269293, LOC4336552, OsSWEET7e, LOC4348864, LOC4336979, LOC9271316, LOC4324187, LOC4333287,
LOC4330966, LOC4347211, LOC4346342, LOC4325015, LOC4338224, Os02g0196000, LOC107275890, LOC4350285, LOC4331483, LOC9270974, LOC4337235, LOC4341736, LOC4338107, Os12g0125800, LOC4336012, LOC4331935, LOC4328650, LOC4348257, LOC9270493, LOC4326365, LOC4345589, LOC4326923, LOC4352231, LOC4333669, LOC4331414,
LOC4337811, LOC4340560, LOC4336851, LOC4351361, LOC4336852, Os12g0503300, LOC4331635, LOC9269174, LOC4337277, LOC4351831, LOC4331958, LOC4346626, LOC9267032, LOC9271131, LOC4326066, LOC4335677, PHT4;6, LOC4330525, LOC4337418, Os05g0376400, LOC4348741, LOC107277478, Os12g0240875, LOC4338779, LOC4349512,
LOC4331884, LOC4330176, LOC4335116, LOC4348245, LOC4345399, LOC4341611, HKT1;4, LOC4337382, LOC4349770, LOC4326831, Os05g0106300, LOC4336618, LOC4338671, LOC4324322, LOC4338457, LOC4332079, LOC4352286, LOC4347971, LOC4336441, LOC107276168, LOC4335676, Os04g0201800, LOC9271816, LOC4333298, LOC4343573,
LOC4324758, LOC107276436, LOC4340095, LOC4343669, LOC4342011, LOC9268305, LOC4339755, LOC4331937, LOC107276672, LOC4334129, LOC4343344, LOC4327424, LOC107276568, LOC4325457, LOC4347309, LOC4333366, LOC4336950, PHT4;2, LOC4352779, LOC4331634, LOC9269046, LOC4346714, LOC4330161, LOC4340459, LOC4341421,
LOC4330140, LOC4349705, LOC4326820, LOC4351248, LOC4342602, LOC4329741, LOC4332182, LOC107275853, LOC4339130, LOC4337510, LOC4330851, OsSWEET7d, LOC4347418, LOC4334618, LOC4346153, LOC4333804, LOC4337694, LOC4350983, LOC4325183, LOC4348760, Os04g0691400, LOC4346253, LOC4351535, LOC4341306, LOC4325491,
LOC107276738, LOC9268232, LOC4337103, LOC4338446, LOC4351444, Os05g0357500, LOC4328781, LOC4337504, LOC4328874, LOC4337908, LOC4327977, LOC4339878, LOC4341378, LOC9269115, LOC4349475, LOC4351877, LOC4332229, LOC4346116, Os01g0386600, LOC4352522, LOC4343722, LOC4340618, LOC4350572, LOC4336013, LOC4345471,
LOC4352928, HKT2;4, LOC4347753, LOC4337564, LOC4336318, LOC4349712, LOC4351027, LOC4327533, LOC4327371, LOC4346978, Os01g0872450, LOC4328379, LOC107276262, LOC4336526, LOC4348651, LOC4339080, LOC4335932, PIN1A, LOC4339994, LOC4340561, LOC9267947, LOC4345459, LOC4338777, LOC4336546, LOC107275739,
LOC107276631, LOC4325737, Os09g0254050, Os09g0388550, LOC4327021, LOC4331703, LOC107276021, LOC4352325, LOC4347862, LOC4336971, LOC4336804, LOC4332057, LOC4342006, LOC9268677, LOC4343574, LOC9269996, LOC4348740, LOC4338641, LOC4346918, Os10g0404533, LOC136356407, LOC4341302, LOC4340355, LOC4344457, LOC9268661,
LOC4352201, LOC4338524, LOC4336243, LOC4346327, LOC9272586, LOC4328999, Os11g0284300, OsLAT4, LOC9270724, LOC4333667, LOC4343268, HKT1;1, LOC4341088, LOC4336724, LOC4324766, LOC4332347, LOC4339187, LOC107276316, LOC4349339, LOC4326342, LOC4332795, LOC4344690, LOC4349727, LOC4336442, LOC4332125,
LOC107277983, LOC4330433, Os09g0371300, LOC4339191, LOC4333296, LOC4337417, LOC4331617, LOC4337285, LOC4338881, LOC107275818, LOC4324220, LOC4331559, LOC4340300, LOC4337242, LOC4338778, LOC4338935, LOC9271666, LOC4331542, LOC4333560, LOC4330310, LOC4345939, Os11g0161900, LOC4334148, LOC4343728, LOC107278554,
LOC4351718, LOC4338353, LOC4343603, LOC4334908, LOC4333277, LOC4337433, LOC4349708, LOC4337195, LOC4324648, LOC4336803, LOC4324003, LOC107277989, LOC4344567, OsNPF8.1, LOC4324568, LOC4349562, LOC4331904, LOC4339137, LOC4335601, LOC4339024, Os02g0519401, LOC4339879, LOC107276819, LOC9267261, LOC4341096,
OsSultr2, LOC4345789, LOC4332510, LOC4338540, LOC4343729

Solute transport > channels (166):
LOC4331194, LOC4340924, LOC4333968, LOC4347125, LOC9268834, LOC4330322, LOC4330259, OsGLR3.4, LOC4334137, LOC4349639, LOC4338125, LOC107275769, LOC9271287, LOC4335955, LOC4330248, LOC4324653, LOC4348981, LOC4352647, LOC4328864, LOC4338163, LOC4324936, LOC4325287, LOC4331608, OsCNGC16, Os11g0568633,
LOC4326412, LOC4343119, LOC4340558, LOC4347123, LOC4340941, LOC4347834, LOC4336308, LOC107275670, LOC4349511, LOC4336365, LOC4333569, LOC4334751, LOC4339064, LOC4340354, OsNIP3, LOC4325272, LOC107276835, LOC4326677, LOC4338867, LOC4327433, LOC4327434, LOC4330008, LOC4340443, LOC4330041, LOC4324303,
LOC4349276, LOC4349038, LOC4338696, OsGLR4.4, LOC4338846, LOC4327877, LOC4347729, LOC4349429, LOC4340363, LOC4324600, LOC4334172, LOC4324277, LOC4325771, LOC4352878, DTE1, LOC4340653, LOC107276707, LOC4331553, LOC4327489, LOC4336790, LOC107276042, LOC4324276, LOC4342407, LOC4351363, LOC4330882,
LOC4326119, LOC4340720, LOC4330207, LOC4339808, LOC4336733, OsCNGC13, LOC4330713, LOC9270461, LOC4347173, LOC4343413, Os01g0718700, LOC9271041, LOC4334717, LOC107277569, LOC9268111, LOC4331550, LOC4330007, OsPIP2, LOC4328912, OsGLR4.1, LOC4336319, LOC4328089, LOC4327074, Os04g0117500, LOC4325432,
LOC4351579, LOC107276345, LOC4349462, LOC4335226, LOC4329968, LOC4326745, Os05g0205050, LOC9269583, LOC107275808, LOC4337181, LOC107275886, LOC4331717, LOC4324611, LOC4324988, LOC4347126, LOC9270874, LOC4331318, TIP5;1, LOC4332162, LOC4341854, LOC4325560, LOC4325361, LOC4352550, LOC4341189, LOC4336424,
LOC4343121, LOC9267556, LOC4346662, LOC4347119, LOC4342213, LOC107275756, LOC4339240, LOC4324937, LOC4330288, LOC107275732, LOC4335813, LOC4344586, LOC4329628, LOC4334873, LOC4333741, LOC4330967, LOC4327675, LOC107276403, LOC4342565, LOC4341687, LOC9268673, LOC9271597, LOC9271501, LOC107275786, LOC4336755,
LOC4334067, LOC4324927, LOC4331673, LOC4328814, Os02g0673000, LOC4325143, LOC4340431, LOC4324610, LOC9269324, LOC4332668, LOC4326245, LOC4336464, LOC4330959, LOC4336695, LOC4342180, LOC4327867

Solute transport > porins (15):
- LOC107276982 (uncharacterized LOC107276982)
- LOC4325576 (mitochondrial outer membrane protein porin 4)
- LOC4327665 (mitochondrial outer membrane protein porin 3-like)
- LOC4329941 (outer envelope pore protein 37, chloroplastic)
- LOC4331258 (outer envelope pore protein 21, chloroplastic-like)
- LOC4331331 (UPF0548 protein At2g17695)
- LOC4331551 (mitochondrial outer membrane protein porin 6-like)
- LOC4331978 (mitochondrial outer membrane protein porin 5-like)
- LOC4334833 (outer envelope pore protein 24, chloroplastic-like)
- LOC4339446 (mitochondrial outer membrane protein porin 2-like)
- LOC4346004 (uncharacterized LOC4346004)
- LOC4346851 (mitochondrial outer membrane protein porin 1-like)
- LOC4351810 (outer envelope pore protein 37, chloroplastic)
- LOC9271668 (uncharacterized LOC9271668)
- Os04g0119300

Identifier: 24
Child terms with annotated genes: Solute transport > primary active transport (170); Solute transport > carrier-mediated transport (855); Solute transport > channels (166); Solute transport > porins (15)
